EMBL GEMs Lactobacillus harbinensis DSM 16991: Carbohydrates and related molecules
Organism: Lactobacillus harbinensis DSM 16991
11 reactions and 11 genes.
The model file names no subsystems; reactions are grouped by the subsystem or pathway that their identifiers have in BiGG, VMH, KEGG or MetaCyc, so a group may be only a fragment of its pathway.

- L-Arabinose + H+ + NADPH <-> NADP+ + L Arabinitol in the cytosol. Arabinose reductase (EC 1.1.1.2, 1.1.1.21), encoded by WP_027827775.1.
- H2O + Cellobiose -> 2 D-Glucose in the extracellular space. Beta glucosidase  cellobiose (EC 3.2.1.21, 3.2.1.74), encoded by WP_027828606.1.
- H2O + Alpha Methyl D glucoside -> D-Glucose + Methanol in the extracellular space. Beta glucosidase  methyl alpha D glucoside (EC 3.2.1.21), encoded by WP_027828606.1.
- H2O + Beta Methylglucoside -> D-Glucose + Methanol in the extracellular space. Beta glucosidase (EC 3.2.1.21), encoded by WP_027828606.1.
- 2 Glyoxylate + H+ -> CO2 + 2 Hydroxy 3 oxopropanoate in the cytosol. Glyoxalate carboligase (EC 4.1.1.47), encoded by WP_027827953.1.
- (R)-Glycerate + NAD+ <-> H+ + NADH + 2 Hydroxy 3 oxopropanoate in the cytosol. 2 hydroxy 3 oxopropionate reductase  NAD (EC 1.1.1, 1.1.1.60), encoded by WP_081674922.1.
- ATP + D Gluconate -> 6-Phospho-D-gluconate + ADP + H+ in the cytosol. Gluconokinase (EC 2.7.1.12), encoded by WP_027829287.1.
- 3 H2O + Alpha L Arabinan -> 3 L-Arabinose in the extracellular space. Alpha N arabinofuranosidase, encoded by WP_027827617.1 or WP_035439827.1.
- 2 H2O + Dextrin -> 2 D-Glucose in the cytosol. Maltodextrin glucosidase  dextrin, encoded by FMM01_RS08155 [WP_027829690_1].
- Beta D glucose 6 phosphate <-> Beta D Glucose 1 phosphate in the cytosol. B phosphoglucomutase (EC 5.4.2.6), encoded by WP_027828207.1.
- H2O + Salicin 6-phosphate -> D-Glucose 6-phosphate + 2 Hydroxymethyl phenol in the cytosol. Salicin 6 phosphate glucohydrolase (EC 3.2.1.86), encoded by FMM01_RS00295 [WP_027828998_1] or WP_027829670.1.